# beta-Lactam resistance - Polynucleobacter ibericus
KEGG pathway piu01501
Organism: Polynucleobacter ibericus (Prokaryotes > Bacteria > Betaproteobacteria > Polynucleobacter)
Derived from the reference map by orthology, which does not show that the pathway is active here.
Class: Human Diseases > Drug resistance: antimicrobial

[Interactions and regulation (reference wiring, genes placed by orthology)]
beta-Lactam antibiotics inhibits AOC20_00500 [mrcA], mrdA, AOC20_00885 [ftsI] and the complex of AOC20_03550 [acrB]/AOC20_09235 [acrB] + AOC20_09240 [acrA] + AOC20_01365 [tolC]/AOC20_06885 [oprM].
beta-Lactam antibiotics indirectly activates AOC20_09340 [ampG].
AOC20_09340 [ampG] indirectly activates nagZ.

[Genes]
AOC20_09340: MFS transporter [K08218]
nagZ (AOC20_02205): beta-N-acetylhexosaminidase [K01207; EC 3.2.1.52]
AOC20_09240: efflux RND transporter periplasmic adaptor subunit [K03585]
AOC20_03550: efflux RND transporter permease subunit [K18138]
AOC20_09235: efflux RND transporter permease subunit [K18138]
AOC20_06885: efflux transporter outer membrane subunit [K18139]
AOC20_01365: TolC family protein [K12340]
AOC20_00500: penicillin-binding protein 1A [K05366; EC 2.4.99.28, 3.4.16.4]
mrdA (AOC20_09415): penicillin-binding protein 2 [K05515; EC 3.4.16.4]
AOC20_00885: penicillin-binding protein 2 [K03587; EC 3.4.16.4]
